# Cellular respiration > oxidative phosphorylation > cytochrome c oxidase complex > core components > component COX1

Organism: Chenopodium quinoa
Source: MapMan bin assignment (MapMan store resource 546)

Genes assigned to this bin (1):
- yp_009561121.1

Identifier: 2.4.5.1.1
Parent bin: Cellular respiration > oxidative phosphorylation > cytochrome c oxidase complex > core components
